Organism: Cucumis sativus
Source: MapMan bin assignment (MapMan store resource 536)

Genes assigned to this bin (1):
- csav3_2g016510

MapMan bin: Protein homeostasis > ubiquitin-proteasome system > ubiquitin-fold protein conjugation > Cullin-based ubiquitylation complexes > CUL3-BTB E3 ubiquitin ligase complexes > BTB/POZ substrate adaptor activities > substrate adaptor (NCL/NCH)
Identifier: 19.2.2.8.2.2.9
Parent bin: Protein homeostasis > ubiquitin-proteasome system > ubiquitin-fold protein conjugation > Cullin-based ubiquitylation complexes > CUL3-BTB E3 ubiquitin ligase complexes > BTB/POZ substrate adaptor activities
